A KEGG organism pathway
Organism: Parvularcula bermudensis (Prokaryotes > Bacteria > Alphaproteobacteria > Parvularcula)
Derived from the reference map by orthology, which does not show that the pathway is active here.

Interactions and regulation (reference wiring, genes placed by orthology):
- Key: -> activation, -| inhibition, => induced expression, =| repressed expression, --- binding, -+- dissociation, ..> indirect effect, -/- lost interaction, ... state change.
- Orthophosphate is linked to PB2503_02052 [pstS] (relation type not given)
- Fe3+ is linked to the complex of PB2503_13539 [afuC] + PB2503_13544 [afuB] + PB2503_13534 [afuA] (relation type not given)
- Lipoprotein is linked to the complex of PB2503_12939 [lolD] + PB2503_12944 [lolC_E_F] (relation type not given)
- Lipopolysaccharide is linked to the complex of PB2503_06357 [lptB] + PB2503_08974 [lptG] + PB2503_08979 [lptF] (relation type not given)
- Heme is linked to the complex of PB2503_04037 [ccmA] + PB2503_04042 [ccmB] + PB2503_06672 [ccmC] (relation type not given)
- Oligopeptide is linked to the complex of PB2503_07364 [oppF] + PB2503_07359 [oppC] + PB2503_07354 [oppB] + PB2503_07349 [oppA] (relation type not given)
- Phospholipid is linked to the complex of PB2503_00967 [mlaF] + PB2503_00972 [mlaE] + PB2503_00962 [mlaD] (relation type not given)

Genes:
- PB2503_00962: phospholipid/cholesterol/gamma-HCH transport system substrate-binding protein [K02067]
- PB2503_00967: phospholipid/cholesterol/gamma-HCH transport system ATP-binding protein [K02065]
- PB2503_00972: phospholipid/cholesterol/gamma-HCH transport system permease protein [K02066]
- PB2503_02052: phosphate transport system substrate-binding protein [K02040]
- PB2503_03142: ATP-binding cassette, subfamily B, heavy metal transporter [K24821]
- PB2503_04037: heme exporter protein A (heme ABC transporter ATP-binding protein), cytochrome c biogenesis protein [K02193; EC 7.6.2.5]
- PB2503_04042: heme exporter protein B [K02194]
- PB2503_06357: putative ATP-binding protein [K06861; EC 7.5.2.5]
- PB2503_06582: cell division transport system permease protein [K09811]
- PB2503_06587: cell division transport system ATP-binding protein [K09812]
- PB2503_06672: heme exporter protein C [K02195]
- PB2503_07349: oligopeptide transport system substrate-binding protein [K15580]
- PB2503_07354: oligopeptide transport system permease protein [K15581]
- PB2503_07359: oligopeptide transport system permease protein [K15582]
- PB2503_07364: oligopeptide transport system ATP-binding protein [K10823, K15583]
- PB2503_08974: lipopolysaccharide export system permease protein [K11720]
- PB2503_08979: lipopolysaccharide export system permease protein [K07091]
- PB2503_11259: ATP-binding cassette, subfamily B, multidrug efflux pump [K18893]
- PB2503_12939: lipoprotein-releasing system ATP-binding protein [K09810; EC 7.6.2.-]
- PB2503_12944: lipoprotein-releasing system permease protein [K09808]
- PB2503_13139: ABC transporter ATP-binding protein [K11085; EC 7.5.2.6]
- PB2503_13459: ATP-binding cassette, subfamily C, bacterial CydD [K16013]
- PB2503_13464: ATP-binding cassette, subfamily C, bacterial CydC [K16012]
- PB2503_13534: iron(III) transport system substrate-binding protein [K02012]
- PB2503_13539: iron(III)-transport ATP-binding protein [K02010; EC 7.2.2.7]
- PB2503_13544: iron(III) transport system permease protein [K02011]

Compounds on the reference map, across all species:
Orthophosphate; L-Glutamate; D-Glucose; Heme; Manganese; Glycine; Zinc cation; L-Alanine; L-Lysine; L-Aspartate; Glutathione; Sulfate; L-Arginine; L-Glutamine; L-Serine; Copper; L-Ornithine; L-Phenylalanine; Urea; Nitrite; Sucrose; sn-Glycerol 3-phosphate; D-Fructose; Oligopeptide; Dipeptide; Choline; Glycerol; Biotin; D-Ribose; L-Leucine; Putrescine; L-Histidine; myo-Inositol; N-Acetyl-D-glucosamine; L-Proline; L-Amino acid; D-Mannose; Cobalt ion; D-Xylose; L-Valine; Cellobiose; L-Threonine; Maltose; Adenosine; Lactose; Nitrate; Taurine; Riboflavin; L-Arabinose; HCO3-; Nickel; Inosine; Uridine; Spermidine; Thiosulfate; Deoxyguanosine; D-Galacturonate; Lipopolysaccharide; Thiamine; Xylitol; Guanosine; Mannitol; L-Isoleucine; 5-Aminolevulinate; Pectate; Cytidine; Carnitine; L-Cystine; Raffinose; Erythritol; Deoxyuridine; Deoxyadenosine; Betaine; D-Sorbitol; D-Methionine; Phospholipid; Deoxycytidine; Choline sulfate; Cyclomaltodextrin; alpha,alpha-Trehalose; Orthophosphoric monoester; Hydroxyproline; Inositol 1-phosphate; 4-Trimethylammoniobutanoate; 4-Amino-5-hydroxymethyl-2-methylpyrimidine; Sodium cation; Cyanate; D-Allose; Phthalate; Xylobiose; Bacitracin; Chitobiose; Nopaline; D-Rhamnose; Xanthosine; Lipoprotein; Maltotriose; Maltodextrin; Oleandomycin; Isomaltotriose; Digalacturonate; 2-Aminoethylphosphonate; Galactose oligosaccharide; Methyl beta-D-galactoside; (E)-4-(Trimethylammonio)but-2-enoate; Octopine; Ciprofloxacin; Melibiose; Deoxyinosine; Vitamin B12; Fe(III)hydroxamate; Fe(III)dicitrate; Fe-enterobactin; Molybdate; Norfloxacin; Capsular polysaccharide; Lipo-oligosaccharide; Teichoic acid; Hemine; Sparfloxacin; Moxifloxacin; Polymyxin B; Colistin sulfate; Fe2+; Fe3+; Alkanesulfonate; Coelichelin; AI-2; Mannopine; Nickel(2+); N-Formyl-4-amino-5-aminomethyl-2-methylpyrimidine; alpha-1,5-L-Arabinobiose; alpha-1,5-L-Arabinotriose; alpha-1,5-L-Arabinotetraose; Aldotetraouronic acid; Tungstate; D-Galactofuranose; S-Methyl-L-cysteine; Maltotetraose

Name of this pathway: ABC transporters - Parvularcula bermudensis
KEGG pathway pbr02010
Class: Environmental Information Processing > Membrane transport

The ATP-binding cassette (ABC) transporters form one of the largest known protein families, and are widespread in bacteria, archaea, and eukaryotes. They couple ATP hydrolysis to active transport of a wide variety of substrates such as ions, sugars, lipids, sterols, peptides, proteins, and drugs. The structure of a prokaryotic ABC transporter usually consists of three components; typically two integral membrane proteins each having six transmembrane segments, two peripheral proteins that bind and hydrolyze ATP, and a periplasmic (or lipoprotein) substrate-binding protein. Many of the genes for the three components form operons as in fact observed in many bacterial and archaeal genomes. On the other hand, in a typical eukaryotic ABC transporter, the membrane spanning protein and the ATP-binding protein are fused, forming a multi-domain protein with the membrane-spanning domain (MSD) and the nucleotide-binding domain (NBD).
